Predicted complex BCL11A-MBD3L2-ZNF821
Organism: Homo sapiens
Complex Portal accession: CPX-15937

Components:
1. ZNF821 (Zinc finger protein 821, UniProt O75541)
2. MBD3L2 (Methyl-CpG-binding domain protein 3-like 2, UniProt Q8NHZ7)
3. BCL11A (BCL11 transcription factor A, UniProt Q9H165)

hu.MAP: huMAP3_06173.1
Evidence: machine learning method evidence used in automatic assertion (ECO:0008004)